Organism: Marinomonas aquiplantarum. Proteins placed by automatic annotation (unreviewed entries).

Sub-pathway: S-adenosyl-L-methionine from L-methionine
Step 1 of 1: methionine adenosyltransferase (EC 2.5.1.6). Genes: metK (DFP76_101652, A0A366D8V7)
  L-methionine + ATP + H2O = S-adenosyl-L-methionine + phosphate + diphosphate [RHEA:21080]

Pathway: S-adenosyl-L-methionine biosynthesis (amino-acid biosynthesis) in Marinomonas aquiplantarum.
